Organism: Olpidium bornovanus. Proteins placed by automatic annotation (unreviewed entries).

Member: very-long-chain (3R)-3-hydroxyacyl-CoA dehydratase (EC 4.2.1.134). Genes: BJ554DRAFT_2770 (A0A8H8DG67)
  a very-long-chain (3R)-3-hydroxyacyl-CoA = a very-long-chain (2E)-enoyl-CoA + H2O [RHEA:45812]

Pathway: fatty acid biosynthesis (lipid metabolism) in Olpidium bornovanus.
